MapMan bin: hormone metabolism > jasmonate > synthesis-degradation;hormone metabolism
Species: Chlamydomonas reinhardtii
Database: MapMan bin assignment (MapMan 3, JGI v5.5)
Parent bin: hormone metabolism > jasmonate
Child terms with annotated genes: hormone metabolism > jasmonate > synthesis-degradation;hormone metabolism > ethylene (1)

hormone metabolism > jasmonate > synthesis-degradation;hormone metabolism > ethylene (1):
CHLRE_09g405800v5
